# Secondary metabolism > terpenoids > carotenoid biosynthesis > xanthophylls > carotenoid hydroxylase activities > carotenoid beta-ring hydroxylase (LUT5)

Organism: Salvia bowleyana
Source: MapMan bin assignment (PLAZA 5.0)

Genes assigned to this bin (1):
- SalBow1G1247

Identifier: 9.1.6.2.1.2
Parent bin: Secondary metabolism > terpenoids > carotenoid biosynthesis > xanthophylls > carotenoid hydroxylase activities
